Protein modification > glycosylation > N-linked glycosylation > DPMS dolichol-phosphate-mannose synthase complex
Hordeum vulgare, MapMan bin assignment (PLAZA 5.0)

Identifier: 18.1.1.2
Parent bin: Protein modification > glycosylation > N-linked glycosylation
Child terms with annotated genes: Protein modification > glycosylation > N-linked glycosylation > DPMS dolichol-phosphate-mannose synthase complex > catalytic component DPMS1 (2); Protein modification > glycosylation > N-linked glycosylation > DPMS dolichol-phosphate-mannose synthase complex > membrane-anchor component DPMS2 (1); Protein modification > glycosylation > N-linked glycosylation > DPMS dolichol-phosphate-mannose synthase complex > membrane-anchor component DPMS3 (1)

Protein modification > glycosylation > N-linked glycosylation > DPMS dolichol-phosphate-mannose synthase complex > catalytic component DPMS1 (2):
- Horvu_MOREX_5H01G480400
- Horvu_MOREX_5H01G683200

Protein modification > glycosylation > N-linked glycosylation > DPMS dolichol-phosphate-mannose synthase complex > membrane-anchor component DPMS2 (1):
Horvu_MOREX_4H01G081300

Protein modification > glycosylation > N-linked glycosylation > DPMS dolichol-phosphate-mannose synthase complex > membrane-anchor component DPMS3 (1):
- Horvu_MOREX_5H01G458600
